Cysteine Metabolism in Albimonas donghaensis DSM 17890
Subsystem of EMBL GEMs Albimonas donghaensis DSM 17890, a genome-scale metabolic model of Albimonas donghaensis DSM 17890. It holds 9 reactions and 15 genes.
The model file names no subsystems; reactions are grouped by the subsystem or pathway that their identifiers have in BiGG, VMH, KEGG or MetaCyc, so a group may be only a fragment of its pathway.

1. Alanyl aminopeptidase (cys-gly), EC 3.4.13.18
   Cys-Gly + H2O → L-Cysteine + Glycine  (cytosol)
   Genes: pepN or BLV24_RS04625 or WP_092681012.1

2. Sulfate adenyltransferase, EC 2.7.7.4
   ATP + GTP + H2O + Sulfate → Adenosine 5'-phosphosulfate + GDP + Phosphate + Diphosphate  (cytosol)
   Genes: tuf

3. Adenylyl-sulfate kinase, EC 2.7.1.25
   Adenosine 5'-phosphosulfate + ATP → ADP + H+ + 3'-Phosphoadenylyl sulfate  (cytosol)
   Genes: WP_092680440.1

4. Phosphoadenylyl-sulfate reductase (thioredoxin), EC 1.8.4.8
   3'-Phosphoadenylyl sulfate + Reduced thioredoxin → 2 H+ + Adenosine 3',5'-bisphosphate + Sulfite + Oxidized thioredoxin  (cytosol)
   Genes: WP_092681024.1 or trxA

5. 3',5'-bisphosphate nucleotidase, EC 3.1.3.7
   H2O + Adenosine 3',5'-bisphosphate → AMP + Phosphate  (cytosol)
   Genes: surE or cysQ

6. Phosphoadenylyl-sulfate reductase (glutaredoxin), EC 1.8.4.8
   Glutaredoxin (reduced) + 3'-Phosphoadenylyl sulfate → Glutaredoxin (oxidized) + 2 H+ + Adenosine 3',5'-bisphosphate + Sulfite  (cytosol)
   Genes: grxC

7. Serine O-acetyltransferase, EC 2.3.1.30
   Acetyl-CoA + L-Serine ⇌ O-Acetyl-L-serine + CoA  (cytosol)
   Genes: cysE

8. Cysteine synthase, EC 2.5.1.65
   O-Acetyl-L-serine + Hydrogen sulfide → Acetate + L-Cysteine + H+  (cytosol)
   Genes: BLV24_RS06070 or BLV24_RS07715 or cysK

9. O-acetyl-L-serine sulfhydrylase, EC 2.5.1.47
   O-Acetyl-L-serine + Thiosulfate → Acetate + S-Sulfo-L-cysteine  (cytosol)
   Genes: BLV24_RS08845

Genes: WP_092680440.1, pepN, BLV24_RS04625, WP_092681012.1, surE, cysQ, BLV24_RS06070, BLV24_RS07715, cysK, WP_092681024.1, trxA, grxC, tuf, cysE, BLV24_RS08845